L-methionine biosynthesis via de novo pathway in Haloferax volcanii DS2

Class: Amino-acid biosynthesis. Proteins placed by automatic annotation (unreviewed entries).

Sub-pathway: L-homoserine from L-aspartate
Step 1 of 3: aspartate kinase (EC 2.7.2.4). Genes: lysC (HVO_0008, D4GYK3)
  L-aspartate + ATP = 4-phospho-L-aspartate + ADP [RHEA:23776]

Not placed at a step:
Other members. Genes: hom2 (HVO_0601, D4GSJ6), metE1 (HVO_2742, D4GW90), hom1 (HVO_0358, D4GZY5)
